Gut microbiome atlas model msp_1242: D-Glutamine and D-glutamate metabolism
Organism: Muribaculaceae bacterium sp3 (metagenomic species pangenome msp_1242)
3 reactions.
The model file names no subsystems; reactions are grouped by the subsystem or pathway that their identifiers have in BiGG, VMH, KEGG or MetaCyc, so a group may be only a fragment of its pathway.

- L-Glutamate ⇌ D-Glutamate in the cytosol. L-Glutamate racemase (EC 5.1.1.3), no gene assigned.
- ATP + D-Glutamate + UDP-N-acetylmuramoyl-L-alanine → ADP + Phosphate + H+ + UDP-N-acetylmuramoyl-L-alanyl-D-glutamate in the cytosol. UDP-N-acetylmuramoyl-L-alanine:D-glutamate ligase(ADP-forming) (EC 6.3.2.9), no gene assigned.
- ATP + L-Alanine + UDP-MurNAc → ADP + Phosphate + H+ + UDP-N-acetylmuramoyl-L-alanine in the cytosol. UDP-N-acetylmuramate:L-alanine ligase (ADP-forming) (EC 6.3.2.8), no gene assigned.